FAD biosynthesis in [Clostridium] hylemonae DSM 15053

Class: Cofactor biosynthesis. Proteins placed by automatic annotation (unreviewed entries).

Sub-pathway: FAD from FMN
Step 1 of 1: FAD synthase (EC 2.7.7.2); riboflavin kinase (EC 2.7.1.26). Genes: ribF (CLOHYLEM_06703, C0C3P1)
  FMN + ATP + H(+) = FAD + diphosphate [RHEA:17237]
  riboflavin + ATP = FMN + ADP + H(+) [RHEA:14357]
